Pseudoxanthomonas suwonensis J1

Carbohydrate-active enzymes of this genome, by CAZy family (locus or protein name [GenBank protein]).
Taxonomy ID: 314722
Lineage: cellular organisms; Bacteria; Pseudomonadati; Pseudomonadota; Gammaproteobacteria; Lysobacterales; Lysobacteraceae; Pseudoxanthomonas
Glycoside Hydrolases (GH) in 48 proteins; GlycosylTransferases (GT) in 30 proteins; Polysaccharide Lyases (PL) in 3 proteins; Carbohydrate Esterases (CE) in 6 proteins; Carbohydrate-Binding Modules (CBM) in 10 proteins

GH1
  WQ53_05625 [AKC88200.1]
GH2
  WQ53_06475 [AKC88229.1]
  WQ53_05890 [AKC86372.1]
GH3
  WQ53_10525 [AKC87115.1]
  WQ53_05620 [AKC86332.1]
  WQ53_07590 [AKC88261.1]
  WQ53_05950 [AKC88215.1]
  WQ53_00585 [AKC85489.1]
GH5
  WQ53_05085 [AKC86242.1]
GH5+CBM6
  WQ53_07680 [AKC86660.1]
GH8
  WQ53_15240 [AKC87922.1]
GH9
  WQ53_13890 [AKC87683.1]
GH10
  WQ53_05895 [AKC86373.1]
GH13
  WQ53_13695 [AKC87653.1]
  WQ53_13725 [AKC87657.1]
GH15
  WQ53_04290 [AKC86107.1]
GH16
  WQ53_14430 [AKC87778.1]
GH18
  WQ53_07725 [AKC88267.1]
GH20
  WQ53_10285 [AKC87077.1]
  WQ53_06810 [AKC86521.1]
  WQ53_05645 [AKC88203.1]
GH23
  WQ53_06740 [AKC88237.1]
  WQ53_12540 [AKC87458.1]
GH23+CBM50
  WQ53_01755 [AKC85680.1]
  WQ53_02165 [AKC85744.1]
GH30
  WQ53_02810 [AKC88147.1]
GH31
  WQ53_13355 [AKC87594.1]
GH35
  WQ53_13350 [AKC88404.1]
GH43
  WQ53_05860 [AKC86367.1]
GH43+CBM91
  WQ53_05955 [AKC86381.1]
GH67
  WQ53_05970 [AKC88217.1]
GH73
  WQ53_15700 (FlgJ) [AKC87997.1]
GH74
  WQ53_13340 [AKC87593.1]
GH94
  WQ53_09055 [AKC86880.1]
GH95
  WQ53_13360 [AKC87595.1]
GH97
  WQ53_04785 [AKC88182.1]
  WQ53_13710 [AKC88413.1]
GH103
  WQ53_06490 [AKC86466.1]
  WQ53_08320 [AKC88289.1]
GH105
  WQ53_04310 [AKC88172.1]
GH115
  WQ53_05880 [AKC86370.1]
GH144
  WQ53_00925 [AKC85542.1]
GH158
  WQ53_10280 [AKC88336.1]
GH186
  WQ53_08930 [AKC86859.1]
GHnc
  WQ53_06485 [AKC86465.1]
GT2
  WQ53_11635 [AKC87311.1]
  WQ53_09095 [AKC86887.1]
  WQ53_11360 [AKC87257.1]
  WQ53_12100 [AKC87384.1]
  WQ53_09385 [AKC86932.1]
  WQ53_11180 [AKC87222.1]
  WQ53_06640 [AKC86490.1]
  WQ53_10430 [AKC87099.1]
  WQ53_08965 [AKC86865.1]
GT2+GTnc
  WQ53_04420 [AKC86129.1]
GT4
  WQ53_01875 [AKC85702.1]
  WQ53_05250 [AKC86271.1]
  WQ53_11170 [AKC87220.1]
  WQ53_11160 [AKC87218.1]
GT9
  WQ53_02120 [AKC85738.1]
GT19
  WQ53_12305 [AKC87416.1]
GT20
  WQ53_04295 [AKC86108.1]
GT26
  WQ53_08555 [AKC86799.1]
GT28
  WQ53_11515 [AKC87288.1]
GT30
  WQ53_05235 [AKC86268.1]
GT51
  WQ53_04415 [AKC86128.1]
  WQ53_04190 [AKC86089.1]
  WQ53_12095 [AKC88375.1]
GT84+GH189+GH94
  WQ53_02835 [AKC85855.1]
GT119
  WQ53_06495 [AKC86467.1]
  WQ53_11510 [AKC87287.1]
GT121
  WQ53_06665 [AKC86495.1]
  WQ53_05245 [AKC86270.1]
GTnc
  WQ53_11355 [AKC87256.1]
PL6
  WQ53_03475 [AKC88161.1]
PL10
  WQ53_07910 [AKC86691.1]
PL17
  WQ53_03470 [AKC88160.1]
CE4
  WQ53_00740 [AKC85510.1]
CE9
  WQ53_06780 [AKC86515.1]
CE11
  WQ53_11545 [AKC87294.1]
CE12
  WQ53_07970 [AKC86701.1]
CE20
  WQ53_13345 [AKC88403.1]
  WQ53_05965 [AKC88216.1]
CBM32
  WQ53_00905 [AKC85539.1]
CBM48+GH13
  WQ53_13715 [AKC87655.1]
CBM50
  WQ53_06690 [AKC86499.1]
  WQ53_08455 [AKC86784.1]
  WQ53_07710 [AKC86665.1]
  WQ53_12345 [AKC87423.1]